A KEGG organism pathway
Organism: Cobetia marina (Prokaryotes > Bacteria > other Gammaproteobacteria > Cobetia)
The steps and any description are KEGG's general ones. This genome's genes are matched to them by orthology.

Interactions and regulation (reference wiring, genes placed by orthology)
  Orthophosphate is linked to BFX80_00135 [phoR] (relation type not given).
  BFX80_00135 [phoR] activates BFX80_00140 [phoB] by phosphorylation.
  BFX80_15395 [rstB] activates BFX80_15400 [rstA] by phosphorylation.
  BFX80_01955 [csrA] induces expression of BFX80_12495 [barA].
  BFX80_12495 [barA] activates sirA by phosphorylation.
  BFX80_03125 [baeS] activates BFX80_03120 [baeR] by phosphorylation.
  BFX80_03120 [baeR] represses expression of BFX80_03135 [mdtA].
  L-Noradrenaline/L-Adrenaline activates BFX80_07895 [qseC].
  BFX80_07895 [qseC] activates BFX80_07890 [qseB] by phosphorylation.
  BFX80_07890 [qseB] induces expression of BFX80_08765 [fliC], BFX80_08770 [fliA], BFX80_08560 [motA] and BFX80_08555 [flhC].
  BFX80_03425 [tctE]/BFX80_15175 [tctE] activates BFX80_03430 [tctD]/BFX80_15180 [tctD] by phosphorylation.
  BFX80_03430 [tctD]/BFX80_15180 [tctD] induces expression of BFX80_15195 [tctA] group (BFX80_15195 [tctA], BFX80_06825 [tctA], BFX80_11610 [tctA], BFX80_06900 [tctA], BFX80_07365 [tctA]), BFX80_15190 [tctB] group (BFX80_15190 [tctB], BFX80_06830 [tctB], BFX80_11605 [tctB], BFX80_06895 [tctB]) and BFX80_15185 [tctC] group (BFX80_15185 [tctC], BFX80_11590 [tctC], BFX80_11600 [tctC], BFX80_06890 [tctC], BFX80_07370 [tctC], BFX80_06835 [tctC]).
  Nitrogen is linked to BFX80_00325 [glnL] (relation type not given).
  BFX80_00325 [glnL] activates BFX80_00330 [glnG] by phosphorylation.
  BFX80_00330 [glnG] induces expression of BFX80_00315 [glnA] group (BFX80_00315 [glnA], BFX80_13810 [glnA], BFX80_13820 [glnA], BFX80_10320 [glnA]).
  Succinate/(S)-Malate/L-Aspartate is linked to BFX80_00465 [dctB]/BFX80_15920 [dctB] (relation type not given).
  BFX80_00465 [dctB]/BFX80_15920 [dctB] activates BFX80_15915 [dctD]/BFX80_00460 [dctD] by phosphorylation.
  L-Noradrenaline/L-Adrenaline is linked to BFX80_07895 [qseC] (relation type not given).
  BFX80_07895 [qseC] indirectly activates BFX80_15215 [glrK].
  BFX80_15215 [glrK] activates the complex of BFX80_15205 [glrR] + BFX80_13705 [rpoN] by phosphorylation.
  The complex of BFX80_08570 [cheA] + BFX80_08580 [aer]/BFX80_09705 [mcp] + BFX80_08575 [cheW] activates BFX80_08595 [cheY] and BFX80_08590 [cheB] by phosphorylation.
  BFX80_08590 [cheB] inhibits BFX80_08580 [aer]/BFX80_09705 [mcp] by demethylation.
  BFX80_08585 [cheR] activates BFX80_08580 [aer]/BFX80_09705 [mcp] by methylation.
  (S)-Malate is linked to BFX80_15280 [yufL] (relation type not given).
  BFX80_15280 [yufL] activates BFX80_15275 [malR].
  BFX80_15275 [malR] induces expression of BFX80_01540 [ME2] and BFX80_15285 [maeN].
  BFX80_07920 [regB] activates BFX80_07915 [regA] by phosphorylation.
  BFX80_07915 [regA] induces expression of BFX80_13595 [UQCRFS1], BFX80_13590 [CYTB], BFX80_13585 [CYC1], BFX80_15700 [ccoN], BFX80_15705 [ccoO], BFX80_07680 [cydA]/BFX80_06280 [cydA]/BFX80_11685 [cydA], BFX80_07685 [cydB]/BFX80_06275 [cydB]/BFX80_11680 [cydB] and BFX80_11675 [cydX].
  BFX80_08625 [flgM] inhibits BFX80_08770 [fliA].

Genes
  BFX80_00135: phosphate regulon sensor histidine kinase PhoR [K07636; EC 2.7.13.3]
  BFX80_00140: phosphate regulon transcriptional regulatory protein PhoB [K07657]
  BFX80_14480: alkaline phosphatase [K01113; EC 3.1.3.1]
  BFX80_14390: phosphate-binding protein [K02040]
  BFX80_00105: hypothetical protein [K02040]
  BFX80_03985: porin [K09476]
  BFX80_15395: hypothetical protein [K07639; EC 2.7.13.3]
  BFX80_15400: DNA-binding response regulator [K07661]
  BFX80_12535: serine peptidase [K04771; EC 3.4.21.107]
  BFX80_03125: hypothetical protein [K07642; EC 2.7.13.3]
  BFX80_03120: two-component system response regulator BaeR [K07664]
  BFX80_03135: hypothetical protein [K07799]
  BFX80_07895: hypothetical protein [K07645; EC 2.7.13.3]
  BFX80_07890: DNA-binding response regulator [K07666]
  BFX80_08555: transcriptional regulator FlhC [K02402]
  BFX80_08765: flagellin [K02406]
  BFX80_08770: RNA polymerase sigma factor FliA [K02405]
  BFX80_08560: flagellar motor stator protein MotA [K02556]
  BFX80_03425: hypothetical protein [K07649; EC 2.7.13.3]
  BFX80_15175: histidine kinase [K07649; EC 2.7.13.3]
  BFX80_03430: DNA-binding response regulator [K07774]
  BFX80_15180: DNA-binding response regulator [K07774]
  BFX80_15195: tripartite tricarboxylate transporter TctA [K07793]
  BFX80_06825: tricarboxylate transporter [K07793]
  BFX80_11610: tripartite tricarboxylate transporter TctA [K07793]
  BFX80_06900: C4-dicarboxylate ABC transporter permease [K07793]
  BFX80_07365: tricarboxylate transporter [K07793]
  BFX80_15190: tricarboxylic transporter [K07794]
  BFX80_06830: hypothetical protein [K07794]
  BFX80_11605: tricarboxylic transporter [K07794]
  BFX80_06895: hypothetical protein [K07794]
  BFX80_15185: tricarboxylic transporter [K07795]
  BFX80_11590: C4-dicarboxylate ABC transporter substrate-binding protein [K07795]
  BFX80_11600: C4-dicarboxylate ABC transporter substrate-binding protein [K07795]
  BFX80_06890: ABC transporter substrate-binding protein [K07795]
  BFX80_07370: tricarboxylate transporter [K07795]
  BFX80_06835: ABC transporter substrate-binding protein [K07795]
  BFX80_12335: hypothetical protein [K02259; EC 1.17.99.9]
  BFX80_17175: chromosomal replication initiation protein DnaA [K02313]
  BFX80_10140: D-alanyl-D-alanine dipeptidase [K08641; EC 3.4.13.22]
  BFX80_15280: hypothetical protein [K11614; EC 2.7.13.3]
  BFX80_15275: two-component system response regulator [K11615]
  BFX80_01540: NAD-dependent malic enzyme [K00027; EC 1.1.1.38]
  BFX80_15285: citrate:sodium symporter [K11616]
  BFX80_07310: hypothetical protein [K07684]
  BFX80_12495: hypothetical protein [K07678; EC 2.7.13.3]
  sirA (BFX80_04460): two-component system response regulator UvrY [K07689]
  BFX80_01955: carbon storage regulator [K03563]
  BFX80_07445: hypothetical protein [K02280]
  BFX80_07455: hypothetical protein [K02283; EC 7.4.2.8]
  BFX80_07460: hypothetical protein [K12510]
  BFX80_07465: hypothetical protein [K12511]
  BFX80_01605: [protein-PII] uridylyltransferase [K00990; EC 2.7.7.59]
  BFX80_00325: PAS domain-containing sensor histidine kinase [K07708; EC 2.7.13.3]
  BFX80_00330: nitrogen regulation protein NR(I) [K07712]
  BFX80_00315: type I glutamate--ammonia ligase [K01915; EC 6.3.1.2]
  BFX80_13810: gamma-glutamylputrescine synthetase [K01915; EC 6.3.1.2]
  BFX80_13820: glutamine synthetase [K01915; EC 6.3.1.2]
  BFX80_10320: type III glutamate--ammonia ligase [K01915; EC 6.3.1.2]
  BFX80_02040: short-chain fatty acid transporter [K02106]
  BFX80_14370: acetyl-CoA acetyltransferase [K00626; EC 2.3.1.9]
  BFX80_16410: acetyl-CoA acetyltransferase [K00626; EC 2.3.1.9]
  BFX80_00465: hypothetical protein [K10125; EC 2.7.13.3]
  BFX80_15920: hypothetical protein [K10125; EC 2.7.13.3]
  BFX80_15915: hypothetical protein [K10126]
  BFX80_00460: C4-dicarboxylate ABC transporter [K10126]
  BFX80_13705: RNA polymerase factor sigma-54 [K03092]
  BFX80_15215: two-component sensor histidine kinase [K07711; EC 2.7.13.3]
  BFX80_15205: two-component system response regulator GlrR [K07715]
  BFX80_08585: chemotaxis protein CheR [K00575; EC 2.1.1.80]
  BFX80_09705: hypothetical protein [K03406]
  BFX80_08580: hypothetical protein [K03776]
  BFX80_08575: chemotaxis protein CheW [K03408]
  BFX80_08570: chemotaxis protein CheA [K03407; EC 2.7.13.3]
  BFX80_08595: two-component system response regulator [K03413]
  BFX80_08590: chemotaxis response regulator protein-glutamate methylesterase [K03412; EC 3.1.1.61, 3.5.1.44]
  BFX80_16155: hypothetical protein [K10912]
  BFX80_03965: C4-dicarboxylate ABC transporter [K11688]
  BFX80_03970: C4-dicarboxylate ABC transporter permease [K11689]
  BFX80_03975: C4-dicarboxylate ABC transporter permease [K11690]
  BFX80_04610: TRAP transporter [K11690]
  BFX80_10195: hypothetical protein [K11690]
  BFX80_16705: C4-dicarboxylate ABC transporter permease [K11690]
  BFX80_04595: C4-dicarboxylate ABC transporter permease [K11690]
  BFX80_04700: C4-dicarboxylate ABC transporter permease [K11690]
  BFX80_08790: C4-dicarboxylate ABC transporter [K11690]
  BFX80_13140: glutaminase [K01425; EC 3.5.1.2]
  BFX80_07920: two-component sensor histidine kinase [K15011; EC 2.7.13.3]
  BFX80_07915: two-component system response regulator [K15012]
  BFX80_13595: ubiquinol-cytochrome c reductase iron-sulfur subunit [K00411; EC 7.1.1.8]
  BFX80_13590: cytochrome B [K00412]
  BFX80_13585: cytochrome C [K00413]
  BFX80_15700: hypothetical protein [K00404; EC 7.1.1.9]
  BFX80_15705: hypothetical protein [K00405]
  BFX80_07680: cytochrome D ubiquinol oxidase subunit I [K00425; EC 7.1.1.7]
  BFX80_06280: cytochrome D ubiquinol oxidase subunit I [K00425; EC 7.1.1.7]
  BFX80_11685: cytochrome d terminal oxidase subunit 1 [K00425; EC 7.1.1.7]
  BFX80_07685: cytochrome d ubiquinol oxidase subunit II [K00426; EC 7.1.1.7]
  BFX80_06275: cytochrome d ubiquinol oxidase subunit II [K00426; EC 7.1.1.7]
  BFX80_11680: cytochrome d ubiquinol oxidase subunit II [K00426; EC 7.1.1.7]
  BFX80_11675: cyd operon protein YbgT [K00424; EC 7.1.1.7]
  BFX80_04175: type I secretion protein TolC [K12340]
  BFX80_05975: polysaccharide export protein Wza [K01991]
  BFX80_06055: hypothetical protein [K01991]
  BFX80_06565: polysaccharide export protein Wza [K01991]
  BFX80_13315: hypothetical protein [K01991]
  BFX80_07835: phosphotyrosine protein phosphatase [K25307; EC 3.1.3.48]
  BFX80_12750: hypothetical protein [K25307; EC 3.1.3.48]
  BFX80_05980: hypothetical protein [K16692; EC 2.7.10.3]
  BFX80_06060: hypothetical protein [K16692; EC 2.7.10.3]
  BFX80_06570: tyrosine-protein kinase [K16692; EC 2.7.10.3]
  BFX80_03935: hypothetical protein [K20974; EC 2.7.13.3]
  BFX80_14725: hypothetical protein [K20975; EC 2.7.13.3]
  BFX80_08625: flagellar biosynthesis anti-sigma factor FlgM [K02398]

Name of this pathway: Two-component system - Cobetia marina
KEGG pathway cmai02020
Class: Environmental Information Processing > Signal transduction
